Organism: Helianthus annuus
Source: MapMan bin assignment (PLAZA 5.0)

Genes assigned to this bin (5):
HanXRQChr14g0461241 HanXRQChr15g0471231 HanXRQChr16g0516041 HanXRQChr09g0238801 HanXRQChr05g0129601

MapMan bin: Protein homeostasis > ubiquitin-proteasome system > membrane-associated protein degradation > ER-associated protein degradation (ERAD) > substrate extraction > membrane protein retrotranslocase (DFM1)
Identifier: 19.2.4.2.2.2
Parent bin: Protein homeostasis > ubiquitin-proteasome system > membrane-associated protein degradation > ER-associated protein degradation (ERAD) > substrate extraction
